Organism: Marinobacter nauticus VT8. Proteins placed by automatic annotation (unreviewed entries).

Sub-pathway: spermidine from putrescine
Step 1 of 1: spermidine synthase (EC 2.5.1.16). Genes: speE (Maqu_0521, A1TY03)
  S-adenosyl 3-(methylsulfanyl)propylamine + putrescine = S-methyl-5'-thioadenosine + spermidine + H(+) [RHEA:12721]

Pathway: spermidine biosynthesis (amine and polyamine biosynthesis) in Marinobacter nauticus VT8.
